(R,R)-butane-2,3-diol biosynthesis in Cyphellophora attinorum

Class: Polyol metabolism. Proteins placed by automatic annotation (unreviewed entries).

Sub-pathway: (R,R)-butane-2,3-diol from pyruvate
Step 2 of 3: acetolactate decarboxylase (EC 4.1.1.5). Genes: AB675_3487 (A0A0N0NLZ3)
  (2S)-2-acetolactate + H(+) = (R)-acetoin + CO2 [RHEA:21580]
